A KEGG organism pathway
Organism: Microbacterium terricola (Prokaryotes > Bacteria > Actinomycetota > Microbacterium)
Derived from the reference map by orthology, which does not show that the pathway is active here.
Only part of this genome's gene assignments is listed here.

Genes:
* OAU46_00325: exodeoxyribonuclease III [K01142; EC 3.1.11.2]
* OAU46_11405: exodeoxyribonuclease III [K01142; EC 3.1.11.2]
* OAU46_13805: DNA-3-methyladenine glycosylase I [K01246; EC 3.2.2.20]
* ligA (OAU46_07200): NAD-dependent DNA ligase LigA [K01972; EC 6.5.1.2]
* polA (OAU46_08560): DNA polymerase I [K02335; EC 2.7.7.7]
* OAU46_10285: A\/G-specific adenine glycosylase [K03575; EC 3.2.2.31]
* OAU46_10735: uracil-DNA glycosylase [K03648; EC 3.2.2.27]
* OAU46_14950: DNA-3-methyladenine glycosylase [K03652; EC 3.2.2.21]
* OAU46_07355: Fpg\/Nei family DNA glycosylase [K05522; EC 3.2.2.-, 4.2.99.18]
* OAU46_13040: Fpg\/Nei family DNA glycosylase [K05522; EC 3.2.2.-, 4.2.99.18]
* OAU46_06000: Fpg\/Nei family DNA glycosylase [K10563; EC 3.2.2.23, 4.2.99.18]
* mutM (OAU46_06885): bifunctional DNA-formamidopyrimidine glycosylase\/DNA-(apurinic or apyrimidinic site) lyase [K10563; EC 3.2.2.23, 4.2.99.18]
* OAU46_11425: Fpg\/Nei family DNA glycosylase [K10563; EC 3.2.2.23, 4.2.99.18]
* OAU46_11710: helix-turn-helix domain-containing protein [K13529; EC 3.2.2.21]

Name of this pathway: Base excision repair - Microbacterium terricola
KEGG pathway mtec03410
Class: Genetic Information Processing > Replication and repair

Base excision repair (BER) is the predominant DNA damage repair pathway for the processing of small base lesions, derived from oxidation and alkylation damages. BER is normally defined as DNA repair initiated by lesion-specific DNA glycosylases and completed by either of the two sub-pathways: short-patch BER where only one nucleotide is replaced and long-patch BER where 2-13 nucleotides are replaced. Each sub-pathway of BER relies on the formation of protein complexes that assemble at the site of the DNA lesion and facilitate repair in a coordinated fashion. This process of complex formation appears to provide an increase in specificity and efficiency to the BER pathway, thereby facilitating the maintenance of genome integrity by preventing the accumulation of highly toxic repair intermediates.
